IMP biosynthesis via de novo pathway in Exilibacterium tricleocarpae

Class: Purine metabolism. Proteins placed by automatic annotation (unreviewed entries).

Sub-pathway: IMP from 5-formamido-1-(5-phospho-D-ribosyl)imidazole-4-carboxamide
Step 1 of 1: IMP cyclohydrolase (EC 3.5.4.10); phosphoribosylaminoimidazolecarboxamide formyltransferase (EC 2.1.2.3). Genes: purH (FKG94_18955, A0A545T3E3)
  IMP + H2O = 5-formamido-1-(5-phospho-D-ribosyl)imidazole-4-carboxamide [RHEA:18445]
  (6R)-10-formyltetrahydrofolate + 5-amino-1-(5-phospho-beta-D-ribosyl)imidazole-4-carboxamide = 5-formamido-1-(5-phospho-D-ribosyl)imidazole-4-carboxamide + (6S)-5,6,7,8-tetrahydrofolate [RHEA:22192]

Sub-pathway: N(1)-(5-phospho-D-ribosyl)glycinamide from 5-phospho-alpha-D-ribose 1-diphosphate
Step 1 of 2: amidophosphoribosyltransferase (EC 2.4.2.14). Genes: purF (FKG94_25355, A0A545SRW2)
  5-phospho-beta-D-ribosylamine + L-glutamate + diphosphate = 5-phospho-alpha-D-ribose 1-diphosphate + L-glutamine + H2O [RHEA:14905]
Step 2 of 2: phosphoribosylamine--glycine ligase (EC 6.3.4.13). Genes: purD (FKG94_18960, A0A545T3E0)
  5-phospho-beta-D-ribosylamine + glycine + ATP = N(1)-(5-phospho-beta-D-ribosyl)glycinamide + ADP + phosphate + H(+) [RHEA:17453]

Sub-pathway: N(2)-formyl-N(1)-(5-phospho-D-ribosyl)glycinamide from N(1)-(5-phospho-D-ribosyl)glycinamide (10-formyl THF route)
Step 1 of 1: phosphoribosylglycinamide formyltransferase 1 (EC 2.1.2.2). Genes: purN (FKG94_00190, A0A545UBH4)
  N(1)-(5-phospho-beta-D-ribosyl)glycinamide + (6R)-10-formyltetrahydrofolate = N(2)-formyl-N(1)-(5-phospho-beta-D-ribosyl)glycinamide + (6S)-5,6,7,8-tetrahydrofolate + H(+) [RHEA:15053]

Sub-pathway: 5-amino-1-(5-phospho-D-ribosyl)imidazole from N(2)-formyl-N(1)-(5-phospho-D-ribosyl)glycinamide
Step 1 of 2: phosphoribosylformylglycinamidine synthase (EC 6.3.5.3). Genes: purL (FKG94_04950, A0A545U3F6)
  N(2)-formyl-N(1)-(5-phospho-beta-D-ribosyl)glycinamide + L-glutamine + ATP + H2O = 2-formamido-N(1)-(5-O-phospho-beta-D-ribosyl)acetamidine + L-glutamate + ADP + phosphate + H(+) [RHEA:17129]
Step 2 of 2: phosphoribosylformylglycinamidine cyclo-ligase (EC 6.3.3.1). Genes: purM (FKG94_00195, A0A545UBF3)
  2-formamido-N(1)-(5-O-phospho-beta-D-ribosyl)acetamidine + ATP = 5-amino-1-(5-phospho-beta-D-ribosyl)imidazole + ADP + phosphate + H(+) [RHEA:23032]

Sub-pathway: 5-amino-1-(5-phospho-D-ribosyl)imidazole-4-carboxylate from 5-amino-1-(5-phospho-D-ribosyl)imidazole (N5-CAIR route)
Step 1 of 2: 5-(carboxyamino)imidazole ribonucleotide synthase (EC 6.3.4.18). Genes: purK (FKG94_21135, A0A545T025)
  5-amino-1-(5-phospho-beta-D-ribosyl)imidazole + hydrogencarbonate + ATP = 5-carboxyamino-1-(5-phospho-D-ribosyl)imidazole + ADP + phosphate + 2 H(+) [RHEA:19317]
Step 2 of 2: 5-(carboxyamino)imidazole ribonucleotide mutase (EC 5.4.99.18). Genes: purE (FKG94_21140, A0A545SZZ6)
  5-carboxyamino-1-(5-phospho-D-ribosyl)imidazole + H(+) = 5-amino-1-(5-phospho-D-ribosyl)imidazole-4-carboxylate [RHEA:13193]

Sub-pathway: 5-amino-1-(5-phospho-D-ribosyl)imidazole-4-carboxamide from 5-amino-1-(5-phospho-D-ribosyl)imidazole-4-carboxylate
Step 1 of 2: phosphoribosylaminoimidazolesuccinocarboxamide synthase (EC 6.3.2.6). Genes: purC (FKG94_01860, A0A545U834)
  5-amino-1-(5-phospho-D-ribosyl)imidazole-4-carboxylate + L-aspartate + ATP = (2S)-2-[5-amino-1-(5-phospho-beta-D-ribosyl)imidazole-4-carboxamido]succinate + ADP + phosphate + 2 H(+) [RHEA:22628]
Step 2 of 2: adenylosuccinate lyase (EC 4.3.2.2). Genes: purB (FKG94_17735, A0A545T8I9)
  (2S)-2-[5-amino-1-(5-phospho-beta-D-ribosyl)imidazole-4-carboxamido]succinate = 5-amino-1-(5-phospho-beta-D-ribosyl)imidazole-4-carboxamide + fumarate [RHEA:23920]
  N(6)-(1,2-dicarboxyethyl)-AMP = fumarate + AMP [RHEA:16853]

Sub-pathway: formate from 10-formyl-5,6,7,8-tetrahydrofolate
Step 1 of 1: formyltetrahydrofolate deformylase (EC 3.5.1.10). Genes: purU (FKG94_21075, A0A545SZW7), purU (FKG94_03630, A0A545U578)
  (6R)-10-formyltetrahydrofolate + H2O = (6S)-5,6,7,8-tetrahydrofolate + formate + H(+) [RHEA:19833]
